# Histidine metabolism - Pteropus vampyrus (large flying fox)
KEGG pathway pvp00340
Organism: Pteropus vampyrus (large flying fox) (Eukaryotes > Animals > Mammals > Chiroptera)
The steps and any description are KEGG's general ones. This genome's genes are matched to them by orthology.
Class: Metabolism > Amino acid metabolism

Histidine degradation, histidine => N-formiminoglutamate => glutamate (module M00045, partly present):
Step 1: L-Histidine => Urocanate. L-Histidine <=> Urocanate + Ammonia (R01168, EC 4.3.1.3). Catalysed by histidine ammonia-lyase: HAL (105295994).
Step 2: Urocanate => 4-Imidazolone-5-propanoate. 4-Imidazolone-5-propanoate <=> Urocanate + H2O (R02914, EC 4.2.1.49). Catalysed by urocanate hydratase: UROC1 (105302847).
Step 3: 4-Imidazolone-5-propanoate => N-Formimino-L-glutamate. 4-Imidazolone-5-propanoate + H2O <=> N-Formimino-L-glutamate (R02288, EC 3.5.2.7). Catalysed by imidazolonepropionase: AMDHD1 (105296028).
Step 4: N-Formimino-L-glutamate => N-Formyl-L-glutamate. Reaction R02286. No gene is listed for this step.
Step 5: N-Formyl-L-glutamate => L-Glutamate. Reaction R00525. No gene is listed for this step.

Further reactions:
- N(pi)-Methyl-L-histidine => beta-Alanyl-N(pi)-methyl-L-histidine. ATP + N(pi)-Methyl-L-histidine + beta-Alanine <=> ADP + Orthophosphate + beta-Alanyl-N(pi)-methyl-L-histidine (R03286, EC 6.3.2.11). Catalysed by carnosine synthase: CARNS1 (105306549).
- beta-Alanyl-N(pi)-methyl-L-histidine => N(pi)-Methyl-L-histidine. beta-Alanyl-N(pi)-methyl-L-histidine + H2O <=> beta-Alanine + N(pi)-Methyl-L-histidine (R03288, EC 3.4.13.20). Catalysed by beta-Ala-His dipeptidase: CNDP1 (105296966).
- Imidazole-4-acetaldehyde => Imidazole-4-acetate. Imidazole-4-acetaldehyde + NAD+ + H2O <=> Imidazole-4-acetate + NADH + H+ (R04065, EC 1.2.1.3). Catalysed by aldehyde dehydrogenase (NAD+): ALDH2 (105289228), ALDH3A2 (105291310), ALDH16A1 (105301744), 105310579; aldehyde dehydrogenase family 9 member A1: ALDH9A1 (105301520); aldehyde dehydrogenase family 7 member A1: ALDH7A1 (105290880).
- N-Formyl-L-aspartate => L-Aspartate. N-Formyl-L-aspartate + H2O <=> Formate + L-Aspartate (R00526, EC 3.5.1.15). Catalysed by aspartoacylase: ASPA (105291821).
- L-Histidine => Carnosine. ATP + L-Histidine + beta-Alanine <=> ADP + Orthophosphate + Carnosine (R01164, EC 6.3.2.11). Catalysed by carnosine synthase: CARNS1.
- Carnosine => L-Histidine. Carnosine + H2O <=> beta-Alanine + L-Histidine (R01166, EC 3.4.13.18, 3.4.13.20). Catalysed by beta-Ala-His dipeptidase: CNDP1; cytosolic nonspecific dipeptidase: CNDP2 (105296956).
- L-Histidine => Histamine. L-Histidine <=> Histamine + CO2 (R01167, EC 4.1.1.22). Catalysed by histidine decarboxylase: HDC (105288742).
- Histamine => Imidazole-4-acetaldehyde. Histamine + Oxygen + H2O <=> Imidazole-4-acetaldehyde + Ammonia + Hydrogen peroxide (R02150, EC 1.4.3.22). Catalysed by diamine oxidase: AOC1 (105309118).
- Histamine => N-Methylhistamine. S-Adenosyl-L-methionine + Histamine <=> S-Adenosyl-L-homocysteine + N-Methylhistamine (R02155, EC 2.1.1.8). Catalysed by histamine N-methyltransferase: HNMT (105288335).
- N-Methylhistamine => Methylimidazole acetaldehyde. N-Methylhistamine + H2O + Oxygen <=> Methylimidazole acetaldehyde + Ammonia + Hydrogen peroxide (R04674, EC 1.4.3.22, 1.4.3.4). Catalysed by monoamine oxidase: MAOA (105305432), MAOB (105305433); diamine oxidase: AOC1.
- Methylimidazole acetaldehyde => Methylimidazoleacetic acid. Methylimidazole acetaldehyde + NAD+ + H2O <=> Methylimidazoleacetic acid + NADH + H+ (R04996, EC 1.2.1.5). Catalysed by aldehyde dehydrogenase (NAD(P)+): ALDH3A1 (105291309), ALDH3B2 (105306574).
- Carnosine => beta-Alanyl-N(pi)-methyl-L-histidine. S-Adenosyl-L-methionine + Carnosine <=> S-Adenosyl-L-homocysteine + beta-Alanyl-N(pi)-methyl-L-histidine (R02144, EC 2.1.1.22). Catalysed by carnosine N-methyltransferase: CARNMT1 (105304003).
